Organism: Collybiopsis confluens. Proteins placed by automatic annotation (unreviewed entries).

Sub-pathway: chorismate from D-erythrose 4-phosphate and phosphoenolpyruvate
Step 1 of 7: 3-deoxy-7-phosphoheptulonate synthase (EC 2.5.1.54). Genes: D9757_005056 (A0A8H5MCG2)
  D-erythrose 4-phosphate + phosphoenolpyruvate + H2O = 7-phospho-2-dehydro-3-deoxy-D-arabino-heptonate + phosphate [RHEA:14717]
Step 5 of 7: shikimate kinase (EC 2.7.1.71). Genes: D9757_005597 (A0A8H5MBY8)
  shikimate + ATP = 3-phosphoshikimate + ADP + H(+) [RHEA:13121]
Step 6 of 7: 3-phosphoshikimate 1-carboxyvinyltransferase (EC 2.5.1.19); 3-dehydroquinate synthase (EC 4.2.3.4); 3-dehydroquinate dehydratase (EC 4.2.1.10); shikimate dehydrogenase (NADP(+)) (EC 1.1.1.25); shikimate kinase (EC 2.7.1.71). Genes: D9757_003930 (A0A8H5HXA2)
  3-phosphoshikimate + phosphoenolpyruvate = 5-O-(1-carboxyvinyl)-3-phosphoshikimate + phosphate [RHEA:21256]
  7-phospho-2-dehydro-3-deoxy-D-arabino-heptonate = 3-dehydroquinate + phosphate [RHEA:21968]
  3-dehydroquinate = 3-dehydroshikimate + H2O [RHEA:21096]
  shikimate + NADP(+) = 3-dehydroshikimate + NADPH + H(+) [RHEA:17737]
  shikimate + ATP = 3-phosphoshikimate + ADP + H(+) [RHEA:13121]
Step 7 of 7: chorismate synthase (EC 4.2.3.5). Genes: D9757_008950 (A0A8H5HFC4)
  5-O-(1-carboxyvinyl)-3-phosphoshikimate = chorismate + phosphate [RHEA:21020]

Pathway: chorismate biosynthesis (metabolic intermediate biosynthesis) in Collybiopsis confluens.
